L-threonine degradation via oxydo-reductase pathway in Thermoflavifilum thermophilum

Class: Amino-acid degradation. Proteins placed by automatic annotation (unreviewed entries).

Sub-pathway: glycine from L-threonine
Step 2 of 2: glycine C-acetyltransferase (EC 2.3.1.29). Genes: kbl (SAMN05660895_1001, A0A1I7N941)
  glycine + acetyl-CoA = (2S)-2-amino-3-oxobutanoate + CoA [RHEA:20736]
